# Lysine biosynthesis - Blastomonas sp. RAC04
KEGG pathway blas00300
Organism: Blastomonas sp. RAC04 (Prokaryotes > Bacteria > Alphaproteobacteria > Blastomonas)
The steps and any description are KEGG's general ones. This genome's genes are matched to them by orthology.
Class: Metabolism > Amino acid metabolism

Lysine biosynthesis, succinyl-DAP pathway, aspartate => lysine (module M00016, complete in this genome)
(1) L-Aspartate => 4-Phospho-L-aspartate. ATP + L-Aspartate <=> ADP + 4-Phospho-L-aspartate (R00480, EC 2.7.2.4). Catalysed by aspartate kinase: BSY18_2218.
(2) 4-Phospho-L-aspartate => L-Aspartate 4-semialdehyde. L-Aspartate 4-semialdehyde + Orthophosphate + NADP+ <=> 4-Phospho-L-aspartate + NADPH + H+ (R02291, EC 1.2.1.11). Catalysed by aspartate-semialdehyde dehydrogenase: asd (BSY18_279).
(3) L-Aspartate 4-semialdehyde => (2S,4S)-4-Hydroxy-2,3,4,5-tetrahydrodipicolinate. L-Aspartate 4-semialdehyde + Pyruvate <=> (2S,4S)-4-Hydroxy-2,3,4,5-tetrahydrodipicolinate + H2O (R10147, EC 4.3.3.7). Catalysed by 4-hydroxy-tetrahydrodipicolinate synthase: dapA (BSY18_1437).
(4) (2S,4S)-4-Hydroxy-2,3,4,5-tetrahydrodipicolinate => 2,3,4,5-Tetrahydrodipicolinate. 2,3,4,5-Tetrahydrodipicolinate + NAD+ + H2O <=> (2S,4S)-4-Hydroxy-2,3,4,5-tetrahydrodipicolinate + NADH + H+ (R04198, EC 1.17.1.8). Catalysed by 4-hydroxy-tetrahydrodipicolinate reductase: dapB (BSY18_3267). Alternatively: 2,3,4,5-Tetrahydrodipicolinate + NADP+ + H2O <=> (2S,4S)-4-Hydroxy-2,3,4,5-tetrahydrodipicolinate + NADPH + H+ (R04199, EC 1.17.1.8). Catalysed by 4-hydroxy-tetrahydrodipicolinate reductase: dapB.
(5) 2,3,4,5-Tetrahydrodipicolinate => N-Succinyl-2-L-amino-6-oxoheptanedioate. Succinyl-CoA + 2,3,4,5-Tetrahydrodipicolinate + H2O <=> CoA + N-Succinyl-2-L-amino-6-oxoheptanedioate (R04365, EC 2.3.1.117). Catalysed by 2,3,4,5-tetrahydropyridine-2,6-dicarboxylate N-succinyltransferase: dapD (BSY18_3017).
(6) N-Succinyl-2-L-amino-6-oxoheptanedioate <=> N-Succinyl-LL-2,6-diaminoheptanedioate. N-Succinyl-LL-2,6-diaminoheptanedioate + 2-Oxoglutarate <=> N-Succinyl-2-L-amino-6-oxoheptanedioate + L-Glutamate (R04475, EC 2.6.1.17). Catalysed by acetylornithine/N-succinyldiaminopimelate aminotransferase: argD (BSY18_3542); N-succinyldiaminopimelate aminotransferase: BSY18_142.
(7) N-Succinyl-LL-2,6-diaminoheptanedioate => LL-2,6-Diaminoheptanedioate. N-Succinyl-LL-2,6-diaminoheptanedioate + H2O <=> Succinate + LL-2,6-Diaminoheptanedioate (R02734, EC 3.5.1.18). Catalysed by succinyl-diaminopimelate desuccinylase: dapE (BSY18_2789).
(8) LL-2,6-Diaminoheptanedioate <=> meso-2,6-Diaminoheptanedioate (R02735, EC 5.1.1.7). Catalysed by diaminopimelate epimerase: dapF (BSY18_270).
(9) meso-2,6-Diaminoheptanedioate => L-Lysine. meso-2,6-Diaminoheptanedioate <=> L-Lysine + CO2 (R00451, EC 4.1.1.20). Catalysed by diaminopimelate decarboxylase: lysA (BSY18_1151), BSY18_2084.

Further reactions
meso-2,6-Diaminoheptanedioate => UDP-N-acetylmuramoyl-L-alanyl-gamma-D-glutamyl-meso-2,6-diaminopimelate. ATP + UDP-N-acetylmuramoyl-L-alanyl-D-glutamate + meso-2,6-Diaminoheptanedioate <=> ADP + Orthophosphate + UDP-N-acetylmuramoyl-L-alanyl-gamma-D-glutamyl-meso-2,6-diaminopimelate (R02788, EC 6.3.2.13). Catalysed by UDP-N-acetylmuramoyl-L-alanyl-D-glutamate--2,6-diaminopimelate ligase: murE (BSY18_2153).
UDP-N-acetylmuramoyl-L-alanyl-gamma-D-glutamyl-meso-2,6-diaminopimelate => UDP-N-acetylmuramoyl-L-alanyl-D-glutamyl-6-carboxy-L-lysyl-D-alanyl-D-alanine. ATP + UDP-N-acetylmuramoyl-L-alanyl-gamma-D-glutamyl-meso-2,6-diaminopimelate + D-Alanyl-D-alanine <=> ADP + Orthophosphate + UDP-N-acetylmuramoyl-L-alanyl-D-glutamyl-6-carboxy-L-lysyl-D-alanyl-D-alanine (R04617, EC 6.3.2.10). Catalysed by UDP-N-acetylmuramoyl-tripeptide--D-alanyl-D-alanine ligase: murF (BSY18_2152).
L-Homoserine <=> L-Aspartate 4-semialdehyde. L-Homoserine + NAD+ <=> L-Aspartate 4-semialdehyde + NADH + H+ (R01773, EC 1.1.1.3). Catalysed by homoserine dehydrogenase: BSY18_515.
L-Homoserine <=> L-Aspartate 4-semialdehyde. L-Homoserine + NADP+ <=> L-Aspartate 4-semialdehyde + NADPH + H+ (R01775, EC 1.1.1.3). Catalysed by homoserine dehydrogenase: BSY18_515.

Modules complete in this genome
Lysine biosynthesis, succinyl-DAP pathway, aspartate => lysine (M00016)
